Organism: Xylanimonas cellulosilytica DSM 15894. Proteins placed by automatic annotation (unreviewed entries).

Sub-pathway: UDP-N-acetyl-alpha-D-glucosamine from N-acetyl-alpha-D-glucosamine 1-phosphate
Step 1 of 1: UDP-N-acetylglucosamine diphosphorylase (EC 2.7.7.23); glucosamine-1-phosphate N-acetyltransferase (EC 2.3.1.157). Genes: glmU (Xcel_2709, D1BXT2)
  N-acetyl-alpha-D-glucosamine 1-phosphate + UTP + H(+) = UDP-N-acetyl-alpha-D-glucosamine + diphosphate [RHEA:13509]
  alpha-D-glucosamine 1-phosphate + acetyl-CoA = N-acetyl-alpha-D-glucosamine 1-phosphate + CoA + H(+) [RHEA:13725]

Pathway: UDP-N-acetyl-alpha-D-glucosamine biosynthesis (nucleotide-sugar biosynthesis) in Xylanimonas cellulosilytica DSM 15894.
